Protein pupylation in Actinoplanes utahensis

Class: Protein modification. Proteins placed by automatic annotation (unreviewed entries).

Other members. Genes: pafA (MB27_41405, A0A0A6WWP1)
